S-adenosyl-L-methionine biosynthesis in Phormidesmis priestleyi ULC007

Class: Amino-acid biosynthesis. Proteins placed by automatic annotation (unreviewed entries).

Sub-pathway: S-adenosyl-L-methionine from L-methionine
Step 1 of 1: methionine adenosyltransferase (EC 2.5.1.6). Genes: metK (C7B65_16950, A0A2T1DC45)
  L-methionine + ATP + H2O = S-adenosyl-L-methionine + phosphate + diphosphate [RHEA:21080]
